Histidine metabolism in unclassified Christensenellaceae-Catabacteriaceae (metagenomic species pangenome msp_0314)
Subsystem of Gut microbiome atlas model msp_0314, a genome-scale metabolic model of unclassified Christensenellaceae-Catabacteriaceae (metagenomic species pangenome msp_0314). It holds 9 reactions.
The model file names no subsystems; reactions are grouped by the subsystem or pathway that their identifiers have in BiGG, VMH, KEGG or MetaCyc, so a group may be only a fragment of its pathway.

1. 1-(5-Phospho-D-ribosyl)-ATP:pyrophosphate phosphoribosyl-transferase, EC 2.4.2.17
   ATP + PRPP → PPi + Phosphoribosyl-ATP  (cytosol)

2. Phosphoribosyl-ATP pyrophosphohydrolase, EC 3.6.1.31
   H2O + Phosphoribosyl-ATP → PPi + Phosphoribosyl-AMP  (cytosol)

3. 1-(5-phospho-D-ribosyl)-AMP 1,6-hydrolase, EC 3.5.4.19
   H2O + Phosphoribosyl-AMP ⇌ phosphoribosylformiminoaicar-phosphate  (cytosol)

4. 4-imidazolone-5-propanoate amidohydrolase, EC 3.5.2.7
   H2O + 4-Imidazolone-5-propanoate → N-Formimino-L-glutamate  (cytosol)

5. L-Histidinol-phosphate phosphohydrolase, EC 3.1.3.15
   H2O + L-histidinol-phosphate → Phosphate + H+ + L-Histidinol  (cytosol)

6. 5-Amino-2-oxopentanoate:2-oxoglutarate aminotransferase, EC 2.6.1.9
   2-Oxoglutarate + L-histidinol-phosphate ⇌ L-Glutamate + imidazole acetol-phosphate  (cytosol)

7. Imidazole acetaldehyde:NAD+ oxidoreductase, EC 1.2.1.3
   H2O + NAD + Imidazole acetaldehyde → NADH + 2 H+ + 4-Imidazoleacetate  (cytosol)

8. Imidazole-glycerol-3-phosphate synthase, EC 2.4.2.-, 4.1.3.-, 4.3.2.10
   L-Glutamine + phosphoribulosylformimino-AICAR-phosphate → L-Glutamate + H+ + D-erythro-imidazol-glycerol-phosphate + AICAR  (cytosol)

9. D-erythro-1-(Imidazol-4-yl)glycerol 3-phosphate hydro-lyase, EC 4.2.1.19
   D-erythro-imidazol-glycerol-phosphate → H2O + imidazole acetol-phosphate  (cytosol)